One subsystem of Roseitalea-porphyridii (paromita98/RECONSTRUCTION-OF-GENOME-SCALE-METABOLIC-MODEL), a genome-scale metabolic model of Roseitalea porphyridii: 11 reactions and 3 genes.

1. 5alpha-Cholest-7-en-3beta-ol delta7-delta8-isomerase, EC 5.3.3.5
   Zymostenol → Lathosterol  (cytosol)

2. 5alpha-cholest-7-en-3beta-ol, NADH:oxygen 5-oxidoreductase, EC 1.14.19.20, 1.14.21.6
   H+ + O2 + NADH + Lathosterol → 2 H2O + NAD + Provitamin D3  (cytosol)
   Genes: NZ_CP036532_1_387360_388154

3. 5alpha-cholest-7-en-3beta-ol, NADPH:oxygen 5-oxidoreductase, EC 1.14.19.20, 1.14.21.6
   H+ + O2 + NADPH + Lathosterol → 2 H2O + NADP + Provitamin D3  (cytosol)
   Genes: NZ_CP036532_1_387360_388154

4. S-Adenosyl-L-methionine:zymosterol C-methyltransferase, EC 2.1.1.41
   S-Adenosyl-L-methionine + Zymosterol → H+ + S-Adenosyl-homocysteine + Fecosterol  (cytosol)
   Genes: NZ_CP036532_1_891456_890287

5. 4alpha-Methylcholesta-8-en-3beta-ol delta7-delta8-isomerase, EC 5.3.3.5
   4alpha-Methylcholesta-8-en-3beta-ol → Methostenol  (cytosol)

6. delta8,24-Cholestadien-3beta-ol delta7-delta8-isomerase, EC 5.3.3.5
   Zymosterol → 5alpha-Cholesta-7,24-dien-3beta-ol  (cytosol)

7. ergosterol:NADP+ Delta24(24(1))-oxidoreductase, EC 1.3.1.71
   H+ + NADPH + 5,7,22,24(28)-Ergostatetraenol → NADP + Ergosterol  (cytosol)
   Genes: NZ_CP036532_1_2059101_2060288

8. rxn07312, EC 2.1.1.41
   S-Adenosyl-L-methionine + Cycloartenol → H+ + S-Adenosyl-homocysteine + 24-Methylenecycloartanol  (cytosol)
   Genes: NZ_CP036532_1_891456_890287

9. rxn07315, EC 5.3.3.5
   4alpha-Methylfecosterol → 24-Methylene lophenol  (cytosol)

10. 5alpha-cholest-7-en-3beta-ol, NAD(P)H:oxygen 5-oxidoreductase, EC 1.14.19.20, 1.14.21.6
   NADP + Episterol ⇌ NADPH + 5,7,24(28)-Ergostatrienol  (cytosol)
   Genes: NZ_CP036532_1_387360_388154

11. 5alpha-cholest-7-en-3beta-ol, NAD(P)H:oxygen 5-oxidoreductase, EC 1.14.19.20, 1.14.21.6
   NADP + Episterol ⇌ H+ + NADPH + 5-Dehydroepisterol  (cytosol)
   Genes: NZ_CP036532_1_387360_388154

Genes: NZ_CP036532_1_387360_388154, NZ_CP036532_1_891456_890287, NZ_CP036532_1_2059101_2060288

Subsystem: 24-epi-campesterol, fucosterol, and clionasterol biosynthesis (diatoms)